A KEGG organism pathway
Organism: Stenotrophomonas lactitubi (Prokaryotes > Bacteria > other Gammaproteobacteria > Stenotrophomonas)
Genes are placed on KEGG's reference pathway by orthology. The organism may not use every step.
Only part of this genome's gene assignments is listed here.

Reaction sequence 1:
1. beta-D-Glucose 6-phosphate => D-Glucono-1,5-lactone 6-phosphate. beta-D-Glucose 6-phosphate + NADP+ <=> D-Glucono-1,5-lactone 6-phosphate + NADPH + H+ (R02736, EC 1.1.1.363, 1.1.1.49). Catalysed by glucose-6-phosphate 1-dehydrogenase: zwf (AB9L18_12535). Alternatively: beta-D-Glucose 6-phosphate + NAD+ <=> D-Glucono-1,5-lactone 6-phosphate + NADH + H+ (R10907, EC 1.1.1.363). Catalysed by glucose-6-phosphate 1-dehydrogenase: zwf.
2. D-Glucono-1,5-lactone 6-phosphate => 6-Phospho-D-gluconate. D-Glucono-1,5-lactone 6-phosphate + H2O <=> 6-Phospho-D-gluconate (R02035, EC 3.1.1.31). Catalysed by 6-phosphogluconolactonase: pgl (AB9L18_12545).
3. 6-Phospho-D-gluconate => D-Ribulose 5-phosphate. 6-Phospho-D-gluconate + NADP+ <=> D-Ribulose 5-phosphate + CO2 + NADPH + H+ (R01528, EC 1.1.1.44). Catalysed by 6-phosphogluconate dehydrogenase: gnd (AB9L18_03085). Alternatively: 6-Phospho-D-gluconate + NAD+ <=> D-Ribulose 5-phosphate + CO2 + NADH + H+ (R10221, EC 1.1.1.343). Catalysed by 6-phosphogluconate dehydrogenase: gnd.

Reaction sequence 2 (genes listed for only part of it):
1. D-Fructose 6-phosphate + D-Glyceraldehyde 3-phosphate <=> D-Erythrose 4-phosphate + D-Xylulose 5-phosphate (R01067, EC 2.2.1.1). Catalysed by transketolase: tkt (AB9L18_04140).
2. D-Erythrose 4-phosphate + D-Fructose 6-phosphate <=> Sedoheptulose 7-phosphate + D-Glyceraldehyde 3-phosphate. Reaction R08575.
3. Sedoheptulose 7-phosphate + D-Glyceraldehyde 3-phosphate <=> D-Ribose 5-phosphate + D-Xylulose 5-phosphate (R01641, EC 2.2.1.1). Catalysed by transketolase: tkt.
4. D-Xylulose 5-phosphate <=> D-Ribulose 5-phosphate. D-Ribulose 5-phosphate <=> D-Xylulose 5-phosphate (R01529, EC 5.1.3.1). Catalysed by ribulose-phosphate 3-epimerase: rpe (AB9L18_01640).
5. D-Ribulose 5-phosphate <=> D-Ribose 5-phosphate. D-Ribose 5-phosphate <=> D-Ribulose 5-phosphate (R01056, EC 5.3.1.6). Catalysed by ribose 5-phosphate isomerase A: rpiA (AB9L18_03885).

Reaction sequence 3 (genes listed for only part of it):
1. beta-D-Glucose 6-phosphate => D-Glucono-1,5-lactone 6-phosphate. Reaction R02736 (zwf), as in step 1 of reaction sequence 1. Alternatively: Reaction R10907 (zwf), as in step 1 of reaction sequence 1.
2. D-Glucono-1,5-lactone 6-phosphate => 6-Phospho-D-gluconate. Reaction R02035 (pgl), as in step 2 of reaction sequence 1.
3. 6-Phospho-D-gluconate => D-Ribulose 5-phosphate. Reaction R01528 (gnd), as in step 3 of reaction sequence 1. Alternatively: Reaction R10221 (gnd), as in step 3 of reaction sequence 1.
4. D-Ribulose 5-phosphate <=> D-Xylulose 5-phosphate. Reaction R01529 (rpe), as in step 4 of reaction sequence 2.
5. From the product of step 3: D-Ribulose 5-phosphate <=> D-Ribose 5-phosphate. Reaction R01056 (rpiA), as in step 5 of reaction sequence 2.
6. D-Ribose 5-phosphate + D-Xylulose 5-phosphate <=> Sedoheptulose 7-phosphate + D-Glyceraldehyde 3-phosphate. Reaction R01641 (tkt), as in step 3 of reaction sequence 2.
7. Sedoheptulose 7-phosphate + D-Glyceraldehyde 3-phosphate <=> D-Erythrose 4-phosphate + D-Fructose 6-phosphate. Reaction R08575.
8. D-Erythrose 4-phosphate + D-Xylulose 5-phosphate <=> D-Fructose 6-phosphate + D-Glyceraldehyde 3-phosphate. Reaction R01067 (tkt), as in step 1 of reaction sequence 2.
9. D-Fructose 6-phosphate <=> alpha-D-Glucose 6-phosphate. alpha-D-Glucose 6-phosphate <=> D-Fructose 6-phosphate (R13199, EC 5.3.1.9). Catalysed by glucose-6-phosphate isomerase: pgi (AB9L18_12585).
10. alpha-D-Glucose 6-phosphate <=> beta-D-Glucose 6-phosphate (R02739, EC 5.3.1.9). Catalysed by glucose-6-phosphate isomerase: pgi.

Further reactions:
  6-Phospho-D-gluconate => 2-Dehydro-3-deoxy-6-phospho-D-gluconate. 6-Phospho-D-gluconate <=> 2-Dehydro-3-deoxy-6-phospho-D-gluconate + H2O (R02036, EC 4.2.1.12). Catalysed by phosphogluconate dehydratase: edd (AB9L18_12550).
  alpha-D-Glucose 6-phosphate <=> beta-D-Fructose 6-phosphate (R02740, EC 5.3.1.9). Catalysed by glucose-6-phosphate isomerase: pgi.

The pathway described above: Pentose phosphate pathway - Stenotrophomonas lactitubi
KEGG pathway slab00030
Class: Metabolism > Carbohydrate metabolism

The pentose phosphate pathway is a process of glucose turnover that produces NADPH as reducing equivalents and pentoses as essential parts of nucleotides. There are two different phases in the pathway. One is irreversible oxidative phase in which glucose-6P is converted to ribulose-5P by oxidative decarboxylation, and NADPH is generated. The other is reversible non-oxidative phase in which phosphorylated sugars are interconverted to generate xylulose-5P, ribulose-5P, and ribose-5P. Phosphoribosyl pyrophosphate (PRPP) formed from ribose-5P is an activated compound used in the biosynthesis of histidine and purine/pyrimidine nucleotides. This pathway map also shows the Entner-Doudoroff pathway where 6-P-gluconate is dehydrated and then cleaved into pyruvate and glyceraldehyde-3P.

Modules complete in this genome:
  Pentose phosphate pathway, oxidative phase, glucose-6P => ribulose-5P (M00006)
  Pentose phosphate pathway, non-oxidative phase, fructose-6P => ribose-5P (M00007)
  Entner-Doudoroff pathway, glucose-6P => glyceraldehyde-3P + pyruvate (M00008)
